Organism: Biostraticola tofi. Proteins placed by automatic annotation (unreviewed entries).

Member: 4-hydroxybenzoate polyprenyltransferase (EC 2.5.1.39). Genes: ubiA (EDC52_11255, A0A4V2W3M3)
  all-trans-octaprenyl diphosphate + 4-hydroxybenzoate = 4-hydroxy-3-(all-trans-octaprenyl)benzoate + diphosphate [RHEA:27782]
Member: 2-methoxy-6-polyprenyl-1,4-benzoquinol methylase (EC 2.1.1.201); demethylmenaquinone methyltransferase (EC 2.1.1.163). Genes: ubiE (EDC52_105248, A0A4R3YRP2)
  a 2-methoxy-6-(all-trans-polyprenyl)benzene-1,4-diol + S-adenosyl-L-methionine = a 5-methoxy-2-methyl-3-(all-trans-polyprenyl)benzene-1,4-diol + S-adenosyl-L-homocysteine + H(+) [RHEA:28286]
  a 2-demethylmenaquinol + S-adenosyl-L-methionine = a menaquinol + S-adenosyl-L-homocysteine + H(+) [RHEA:42640]
Member: 4-hydroxy-3-polyprenylbenzoate decarboxylase (EC 4.1.1.98). Genes: ubiD (EDC52_105255, A0A4R3YT96)
  a 4-hydroxy-3-(all-trans-polyprenyl)benzoate + H(+) = a 2-(all-trans-polyprenyl)phenol + CO2 [RHEA:41680]
Member: 3-demethylubiquinol 3-O-methyltransferase (EC 2.1.1.64); 2-polyprenyl-6-hydroxyphenol methylase (EC 2.1.1.222). Genes: ubiG (EDC52_101643, A0A4R3Z3B2)
  a 3-demethylubiquinol + S-adenosyl-L-methionine = a ubiquinol + S-adenosyl-L-homocysteine + H(+) [RHEA:44380]
  a 3-(all-trans-polyprenyl)benzene-1,2-diol + S-adenosyl-L-methionine = a 2-methoxy-6-(all-trans-polyprenyl)phenol + S-adenosyl-L-homocysteine + H(+) [RHEA:31411]
Other members. Genes: EDC52_11523 (A0A4R3YI50), EDC52_11524 (A0A4R3YLL5), ubiB (EDC52_105250, A0A4R3YRX8), ubiJ (EDC52_105249, A0A4R3YT86), EDC52_10357 (A0A4R3YYX6), ubiU (EDC52_102390, A0A4R3Z1U0), ubiV (EDC52_102389, A0A4R3Z219), ubiT (EDC52_102391, A0A4R3Z2B1), ubiK (EDC52_102175, A0A4R3Z3H3)

Pathway: ubiquinone biosynthesis (cofactor biosynthesis) in Biostraticola tofi.
